# Nitrogen metabolism - Primulina tabacum
KEGG pathway ptab00910
Organism: Primulina tabacum (Eukaryotes > Plants > Eudicots > African violet family)
The steps and any description are KEGG's general ones. This genome's genes are matched to them by orthology.
Only part of this genome's gene assignments is listed here.
Class: Metabolism > Energy metabolism

Reactions:
* Ammonia => L-Glutamine. ATP + L-Glutamate + Ammonia <=> ADP + Orthophosphate + L-Glutamine (R00253, EC 6.3.1.2). Catalysed by glutamine synthetase: 142521032, 142528834, 142529312, 142536826, 142538051, 142549154, 142551271, 142556111.
* L-Glutamine => L-Glutamate. 2 L-Glutamate + 2 Oxidized ferredoxin <=> L-Glutamine + 2-Oxoglutarate + 2 Reduced ferredoxin + 2 H+ (R00021, EC 1.4.7.1). Catalysed by glutamate synthase (ferredoxin): 142548405.
* L-Glutamate <=> Ammonia. L-Glutamate + NAD+ + H2O <=> 2-Oxoglutarate + Ammonia + NADH + H+ (R00243, EC 1.4.1.3). Catalysed by glutamate dehydrogenase (NAD(P)+): 142505909, 142525038, 142539246.
* L-Glutamate <=> Ammonia. L-Glutamate + NADP+ + H2O <=> 2-Oxoglutarate + Ammonia + NADPH + H+ (R00248, EC 1.4.1.3, 1.4.1.4). Catalysed by glutamate dehydrogenase (NAD(P)+): 142505909, 142525038, 142539246; glutamate dehydrogenase (NADP+): 142520501.
* L-Glutamine => L-Glutamate. 2 L-Glutamate + NAD+ <=> L-Glutamine + 2-Oxoglutarate + NADH + H+ (R00093, EC 1.4.1.14). Catalysed by glutamate synthase (NADH): 142530376.
* Formamide => Ammonia + Formate. Formamide + H2O <=> Formate + Ammonia (R00524, EC 3.5.1.49). Catalysed by formamidase: 142549671.

Other genes on the map:
* 142530132: high affinity nitrate transporter 2.4-like [K02575]
